Integrated stress response (ISR) signaling pathway - Zobellella sp. DQSA1
KEGG pathway zob04156
Organism: Zobellella sp. DQSA1 (Prokaryotes > Bacteria > other Gammaproteobacteria > Zobellella)
The steps and any description are KEGG's general ones. This genome's genes are matched to them by orthology.
Only part of this genome's gene assignments is listed here.
Class: Cellular Processes > Cell growth and death

[Genes]
dnaK (ACEVBK_06290): molecular chaperone DnaK [K04043]
groL (ACEVBK_15775): chaperonin GroEL [K04077; EC 5.6.1.7]
htpG (ACEVBK_11040): molecular chaperone HtpG [K04079]
